Selenocysteinyl-tRNA(Sec) biosynthesis in Moorena bouillonii PNG

Class: Aminoacyl-tRNA biosynthesis. Proteins placed by automatic annotation (unreviewed entries).

Sub-pathway: L-seryl-tRNA(Sec) from L-serine and tRNA(Sec)
Step 1 of 1: serine--tRNA ligase (EC 6.1.1.11). Genes: serS (BJP37_12610, A0A1U7N1D5)
  tRNA(Ser) + L-serine + ATP = L-seryl-tRNA(Ser) + AMP + diphosphate + H(+) [RHEA:12292]
  tRNA(Sec) + L-serine + ATP = L-seryl-tRNA(Sec) + AMP + diphosphate + H(+) [RHEA:42580]
